Organism: Acer truncatum
Source: MapMan bin assignment (PLAZA 5.0)

Genes assigned to this bin (1):
- Atru.chr6.2897

MapMan bin: Protein homeostasis > ubiquitin-proteasome system > ubiquitin-fold protein conjugation > ubiquitin conjugation (ubiquitylation) > ubiquitin-ligase E3 activities > RING-domain E3 ligase activities > E3 ubiquitin ligase (FLY)
Identifier: 19.2.2.1.4.3.8
Parent bin: Protein homeostasis > ubiquitin-proteasome system > ubiquitin-fold protein conjugation > ubiquitin conjugation (ubiquitylation) > ubiquitin-ligase E3 activities > RING-domain E3 ligase activities
